2-deoxy-D-ribose 1-phosphate degradation in Oceanobacillus halophilus

Class: Carbohydrate degradation. Proteins placed by automatic annotation (unreviewed entries).

Sub-pathway: D-glyceraldehyde 3-phosphate and acetaldehyde from 2-deoxy-alpha-D-ribose 1-phosphate
Step 2 of 2: deoxyribose-phosphate aldolase (EC 4.1.2.4). Genes: deoC (D8M06_12160, A0A495A084)
  2-deoxy-D-ribose 5-phosphate = D-glyceraldehyde 3-phosphate + acetaldehyde [RHEA:12821]
